# Protein biosynthesis > mRNA quality control > Exon Junction complex (EJC) > peripheral components > component RNPS1

Organism: Solanum tuberosum
Source: MapMan bin assignment (PLAZA 5.0)

Genes assigned to this bin (1):
- LOC102577454 (putative arginine/serine-rich protein)

Identifier: 17.3.1.2.1
Parent bin: Protein biosynthesis > mRNA quality control > Exon Junction complex (EJC) > peripheral components
